Protein biosynthesis > cytosolic ribosome > large subunit (LSU) > LSU processome component
Cyanidioschyzon merolae, MapMan bin assignment (Mercator4 X4, Ensembl Plants 39)

Identifier: 17.1.1.2
Parent bin: Protein biosynthesis > cytosolic ribosome > large subunit (LSU)
Child terms with annotated genes: Protein biosynthesis > cytosolic ribosome > large subunit (LSU) > LSU processome component > PES-BOP1-WDR12 (PeBoW) complex (2); Protein biosynthesis > cytosolic ribosome > large subunit (LSU) > LSU processome component > NOG1 regulatory GTPase (1); Protein biosynthesis > cytosolic ribosome > large subunit (LSU) > LSU processome component > NUG2 regulatory GTPase (1); Protein biosynthesis > cytosolic ribosome > large subunit (LSU) > LSU processome component > REIL maturation factor (2); Protein biosynthesis > cytosolic ribosome > large subunit (LSU) > LSU processome component > NSA2 maturation factor (1); Protein biosynthesis > cytosolic ribosome > large subunit (LSU) > LSU processome component > REA1 assembly factor (MDN1) (1); Protein biosynthesis > cytosolic ribosome > large subunit (LSU) > LSU processome component > Sdo1 maturation factor (1); Protein biosynthesis > cytosolic ribosome > large subunit (LSU) > LSU processome component > RSA4 assembly factor (NLE) (1); Protein biosynthesis > cytosolic ribosome > large subunit (LSU) > LSU processome component > OLI2 maturation factor (1); Protein biosynthesis > cytosolic ribosome > large subunit (LSU) > LSU processome component > ITS1 rRNA removal (1); Protein biosynthesis > cytosolic ribosome > large subunit (LSU) > LSU processome component > pre-60S subunit nuclear export (1)

Protein biosynthesis > cytosolic ribosome > large subunit (LSU) > LSU processome component > PES-BOP1-WDR12 (PeBoW) complex (2):
CYME_CMP117C, CYME_CMT105C

Protein biosynthesis > cytosolic ribosome > large subunit (LSU) > LSU processome component > NOG1 regulatory GTPase (1):
CYME_CMB146C

Protein biosynthesis > cytosolic ribosome > large subunit (LSU) > LSU processome component > NUG2 regulatory GTPase (1):
CYME_CMT130C

Protein biosynthesis > cytosolic ribosome > large subunit (LSU) > LSU processome component > REIL maturation factor (2):
- CYME_CMG060C (unknown zinc finger protein)
- CYME_CMT546C (unknown zinc finger protein)

Protein biosynthesis > cytosolic ribosome > large subunit (LSU) > LSU processome component > NSA2 maturation factor (1):
- CYME_CMC134C (probable constituent of 66S pre-ribosomal particles Nsa2p)

Protein biosynthesis > cytosolic ribosome > large subunit (LSU) > LSU processome component > REA1 assembly factor (MDN1) (1):
CYME_CMJ083C

Protein biosynthesis > cytosolic ribosome > large subunit (LSU) > LSU processome component > Sdo1 maturation factor (1):
- CYME_CMG027C (hypothetical protein, conserved)

Protein biosynthesis > cytosolic ribosome > large subunit (LSU) > LSU processome component > RSA4 assembly factor (NLE) (1):
CYME_CMM029C

Protein biosynthesis > cytosolic ribosome > large subunit (LSU) > LSU processome component > OLI2 maturation factor (1):
- CYME_CMT214C (RNA cytosine methyltransferase)

Protein biosynthesis > cytosolic ribosome > large subunit (LSU) > LSU processome component > ITS1 rRNA removal (1):
- CYME_CMS390C (probable essential nucleolar protein required for biogenesis of the 60S ribosomal subunit; Brx1p)

Protein biosynthesis > cytosolic ribosome > large subunit (LSU) > LSU processome component > pre-60S subunit nuclear export (1):
- CYME_CMT194C (nonsense-mediated mRNA decay protein 3)
